A KEGG organism pathway
Organism: Antarcticirhabdus aurantiaca (Prokaryotes > Bacteria > Alphaproteobacteria > Antarcticirhabdus)
Derived from the reference map by orthology, which does not show that the pathway is active here.

[Reaction sequence 1 (genes listed for only part of it)]
Step 1: Geranylgeranyl diphosphate => Prephytoene diphosphate. 2 Geranylgeranyl diphosphate <=> Diphosphate + Prephytoene diphosphate (R02065, EC 2.5.1.32). Catalysed by 15-cis-phytoene synthase: OXU80_03260, OXU80_13340.
Step 2: Prephytoene diphosphate => 15-cis-Phytoene. Prephytoene diphosphate <=> Diphosphate + 15-cis-Phytoene (R04218, EC 2.5.1.32). Catalysed by 15-cis-phytoene synthase: OXU80_03260, OXU80_13340.
Step 3: 15-cis-Phytoene => 15,9'-dicis-Phytofluene. Reaction R09653. No gene is listed for this step.
Step 4: 15,9'-dicis-Phytofluene => 9,15,9'-tricis-zeta-Carotene. Reaction R09654. No gene is listed for this step.
Step 5: 9,15,9'-tricis-zeta-Carotene => 9,9'-dicis-zeta-Carotene. Reaction R09655. No gene is listed for this step.
Step 6: 9,9'-dicis-zeta-Carotene => 7,9,9'-tricis-Neurosporene. Reaction R09656. No gene is listed for this step.
Step 7: 7,9,9'-tricis-Neurosporene => 7,9,7',9'-tetracis-Lycopene. Reaction R09658. No gene is listed for this step.
Step 8: 7,9,7',9'-tetracis-Lycopene => Lycopene. Reaction R07512. No gene is listed for this step.
Step 9: From the product of step 2: 15-cis-Phytoene => all-trans-Phytofluene. 15-cis-Phytoene + Acceptor <=> all-trans-Phytofluene + Reduced acceptor (R09692, EC 1.3.99.28, 1.3.99.29, 1.3.99.31). Catalysed by phytoene desaturase: OXU80_03255.
Step 10: all-trans-Phytofluene => all-trans-zeta-Carotene. all-trans-Phytofluene + Acceptor <=> all-trans-zeta-Carotene + Reduced acceptor (R04787, EC 1.3.99.28, 1.3.99.29, 1.3.99.31). Catalysed by phytoene desaturase: OXU80_03255.
Step 11: all-trans-zeta-Carotene => all-trans-Neurosporene. all-trans-zeta-Carotene + Reduced acceptor + Oxygen <=> all-trans-Neurosporene + 2 H2O + Acceptor (R04798, EC 1.3.99.26, 1.3.99.28, 1.3.99.31). Catalysed by phytoene desaturase: OXU80_03255.
Step 12: all-trans-Neurosporene => Lycopene. all-trans-Neurosporene + Reduced acceptor + Oxygen <=> Lycopene + Acceptor + 2 H2O (R04800, EC 1.3.99.26, 1.3.99.31). Catalysed by phytoene desaturase: OXU80_03255.

[Reaction sequence 2]
Step 1: beta-Carotene => Echinenone. beta-Carotene + 2 Reduced acceptor + 2 Oxygen <=> Echinenone + 2 Acceptor + 3 H2O (R05345, EC 1.14.99.63). Catalysed by beta-carotene/zeaxanthin 4-ketolase: OXU80_11185.
Step 2: Echinenone => Canthaxanthin. Echinenone + 2 Reduced acceptor + 2 Oxygen <=> Canthaxanthin + 2 Acceptor + 3 H2O (R07563, EC 1.14.99.63). Catalysed by beta-carotene/zeaxanthin 4-ketolase: OXU80_11185.
Step 3: Canthaxanthin => Phoenicoxanthin. Canthaxanthin + 2 Reduced ferredoxin + H+ + Oxygen <=> Phoenicoxanthin + 2 Oxidized ferredoxin + H2O (R07568, EC 1.14.15.24). Catalysed by beta-carotene 3-hydroxylase: OXU80_11190.
Step 4: Phoenicoxanthin => Astaxanthin. Phoenicoxanthin + 2 Reduced ferredoxin + H+ + Oxygen <=> Astaxanthin + 2 Oxidized ferredoxin + H2O (R07572, EC 1.14.15.24). Catalysed by beta-carotene 3-hydroxylase: OXU80_11190.

[Reaction sequence 3]
Step 1: Lycopene <=> gamma-Carotene (R05341, EC 5.5.1.19). Catalysed by lycopene beta-cyclase: crtY (OXU80_03250).
Step 2: gamma-Carotene <=> beta-Carotene (R03824, EC 5.5.1.19). Catalysed by lycopene beta-cyclase: crtY.
Step 3: beta-Carotene => beta-Cryptoxanthin. beta-Carotene + 2 Reduced ferredoxin + H+ + Oxygen <=> beta-Cryptoxanthin + 2 Oxidized ferredoxin + H2O (R07558, EC 1.14.15.24). Catalysed by beta-carotene 3-hydroxylase: OXU80_11190.
Step 4: beta-Cryptoxanthin => Zeaxanthin. beta-Cryptoxanthin + 2 Reduced ferredoxin + H+ + Oxygen <=> Zeaxanthin + 2 Oxidized ferredoxin + H2O (R07559, EC 1.14.15.24). Catalysed by beta-carotene 3-hydroxylase: OXU80_11190.

[Reaction sequence 4 (genes listed for only part of it)]
Step 1: Lycopene => delta-Carotene. Reaction R06963. No gene is listed for this step.
Step 2: delta-Carotene <=> alpha-Carotene (R06962, EC 5.5.1.19). Catalysed by lycopene beta-cyclase: crtY.
Step 3: alpha-Carotene => Zeinoxanthin. alpha-Carotene + 2 Reduced ferredoxin + H+ + Oxygen <=> Zeinoxanthin + 2 Oxidized ferredoxin + H2O (R07530, EC 1.14.15.24). Catalysed by beta-carotene 3-hydroxylase: OXU80_11190.
Step 4: Zeinoxanthin => Lutein. Reaction R07531. No gene is listed for this step.

[Further reactions]
  Prephytoene diphosphate => 15-cis-Phytoene. Prephytoene diphosphate <=> all-trans-Phytoene + Diphosphate (R07270, EC 2.5.1.32). Catalysed by 15-cis-phytoene synthase: OXU80_03260, OXU80_13340.
  all-trans-Neurosporene <=> beta-Zeacarotene (R04801, EC 5.5.1.19). Catalysed by lycopene beta-cyclase: crtY.
  beta-Zeacarotene <=> 7,8-Dihydro-beta-carotene (R07856, EC 5.5.1.19). Catalysed by lycopene beta-cyclase: crtY.
  (3R,2'S)-Myxol 2'-alpha-L-fucoside => (3S,2'S)-4-Ketomyxol 2'-alpha-L-fucoside. (3R,2'S)-Myxol 2'-alpha-L-fucoside + 2 Reduced acceptor + 2 Oxygen <=> (3S,2'S)-4-Ketomyxol 2'-alpha-L-fucoside + 2 Acceptor + 3 H2O (R07557, EC 1.14.99.64). Catalysed by beta-carotene/zeaxanthin 4-ketolase: OXU80_11185.
  alpha-Cryptoxanthin => Lutein. alpha-Cryptoxanthin + 2 Reduced ferredoxin + H+ + Oxygen <=> Lutein + 2 Oxidized ferredoxin + H2O (R07851, EC 1.14.15.24). Catalysed by beta-carotene 3-hydroxylase: OXU80_11190.
  Echinenone => 3'-Hydroxyechinenone. Echinenone + 2 Reduced ferredoxin + H+ + Oxygen <=> 3'-Hydroxyechinenone + 2 Oxidized ferredoxin + H2O (R07561, EC 1.14.15.24). Catalysed by beta-carotene 3-hydroxylase: OXU80_11190.
  3'-Hydroxyechinenone => Phoenicoxanthin. 3'-Hydroxyechinenone + 2 Reduced acceptor + 2 Oxygen <=> Phoenicoxanthin + 2 Acceptor + 3 H2O (R07566, EC 1.14.99.64). Catalysed by beta-carotene/zeaxanthin 4-ketolase: OXU80_11185.
  3'-Hydroxyechinenone => Adonixanthin. 3'-Hydroxyechinenone + 2 Reduced ferredoxin + H+ + Oxygen <=> Adonixanthin + 2 Oxidized ferredoxin + H2O (R07569, EC 1.14.15.24). Catalysed by beta-carotene 3-hydroxylase: OXU80_11190.
  Adonixanthin => Astaxanthin. Adonixanthin + 2 Reduced acceptor + 2 Oxygen <=> Astaxanthin + 2 Acceptor + 3 H2O (R07573, EC 1.14.99.64). Catalysed by beta-carotene/zeaxanthin 4-ketolase: OXU80_11185.
  Echinenone => 3-Hydroxyechinenone. Echinenone + 2 Reduced ferredoxin + H+ + Oxygen <=> 3-Hydroxyechinenone + 2 Oxidized ferredoxin + H2O (R07562, EC 1.14.15.24). Catalysed by beta-carotene 3-hydroxylase: OXU80_11190.
  3-Hydroxyechinenone => Phoenicoxanthin. 3-Hydroxyechinenone + 2 Reduced acceptor + 2 Oxygen <=> Phoenicoxanthin + 2 Acceptor + 3 H2O (R07567, EC 1.14.99.63). Catalysed by beta-carotene/zeaxanthin 4-ketolase: OXU80_11185.
  3-Hydroxyechinenone => Adonixanthin. 3-Hydroxyechinenone + 2 Reduced ferredoxin + H+ + Oxygen <=> Adonixanthin + 2 Oxidized ferredoxin + H2O (R07570, EC 1.14.15.24). Catalysed by beta-carotene 3-hydroxylase: OXU80_11190.
  Zeaxanthin => Adonixanthin. Zeaxanthin + 2 Reduced acceptor + 2 Oxygen <=> Adonixanthin + 2 Acceptor + 3 H2O (R07571, EC 1.14.99.64). Catalysed by beta-carotene/zeaxanthin 4-ketolase: OXU80_11185.
  Zeaxanthin => Zeaxanthin diglucoside. Zeaxanthin + 2 UDP-glucose <=> Zeaxanthin diglucoside + 2 UDP (R07574, EC 2.4.1.276). Catalysed by zeaxanthin glucosyltransferase: OXU80_03245.
  beta-Cryptoxanthin => 3'-Hydroxyechinenone. beta-Cryptoxanthin + 2 Reduced acceptor + 2 Oxygen <=> 3'-Hydroxyechinenone + 2 Acceptor + 3 H2O (R07564, EC 1.14.99.63). Catalysed by beta-carotene/zeaxanthin 4-ketolase: OXU80_11185.
  beta-Cryptoxanthin => 3-Hydroxyechinenone. beta-Cryptoxanthin + 2 Reduced acceptor + 2 Oxygen <=> 3-Hydroxyechinenone + 2 Acceptor + 3 H2O (R07565, EC 1.14.99.64). Catalysed by beta-carotene/zeaxanthin 4-ketolase: OXU80_11185.

This pathway is Carotenoid biosynthesis - Antarcticirhabdus aurantiaca.
KEGG pathway jav00906
Class: Metabolism > Metabolism of terpenoids and polyketides

[Modules complete in this genome]
  Lycopene biosynthesis, geranylgeranyl-PP => lycopene (M00097)
  Astaxanthin biosynthesis, beta-carotene => astaxanthin (M01044)
  Zeaxanthin biosynthesis, lycopene => beta-carotene => zeaxanthin (M01045)
